A KEGG organism pathway
Organism: Pseudonocardia petroleophila (Prokaryotes > Bacteria > Actinomycetota > Pseudonocardia)
Derived from the reference map by orthology, which does not show that the pathway is active here.

Reaction sequence 1:
Step 1: 3-Phospho-D-glycerate => 3-Phosphonooxypyruvate. 3-Phospho-D-glycerate + NAD+ <=> 3-Phosphonooxypyruvate + NADH + H+ (R01513, EC 1.1.1.95). Catalysed by D-3-phosphoglycerate dehydrogenase / 2-oxoglutarate reductase: serA (H6H00_10365), H6H00_14590.
Step 2: 3-Phosphonooxypyruvate => O-Phospho-L-serine. O-Phospho-L-serine + 2-Oxoglutarate <=> 3-Phosphonooxypyruvate + L-Glutamate (R04173, EC 2.6.1.52). Catalysed by phosphoserine aminotransferase: H6H00_05260.
Step 3: O-Phospho-L-serine => L-Serine. O-Phospho-L-serine + H2O <=> L-Serine + Orthophosphate (R00582, EC 3.1.3.3). Catalysed by phosphoserine phosphatase: H6H00_00635, serB (H6H00_02510).

Reaction sequence 2:
Step 1: 5-Amino-6-(1-D-ribitylamino)uracil => 5-Amino-5-(4-hydroxybenzyl)-6-(D-ribitylimino)-5,6-dihydrouracil. 5-Amino-6-(1-D-ribitylamino)uracil + L-Tyrosine + S-Adenosyl-L-methionine <=> 5-Amino-5-(4-hydroxybenzyl)-6-(D-ribitylimino)-5,6-dihydrouracil + Iminoglycine + L-Methionine + 5'-Deoxyadenosine (R12161, EC 2.5.1.147). Catalysed by FO synthase: H6H00_12765.
Step 2: 5-Amino-5-(4-hydroxybenzyl)-6-(D-ribitylimino)-5,6-dihydrouracil => 7,8-Didemethyl-8-hydroxy-5-deazariboflavin. 5-Amino-5-(4-hydroxybenzyl)-6-(D-ribitylimino)-5,6-dihydrouracil + S-Adenosyl-L-methionine <=> 7,8-Didemethyl-8-hydroxy-5-deazariboflavin + Ammonia + L-Methionine + 5'-Deoxyadenosine (R12162, EC 4.3.1.32). Catalysed by FO synthase: H6H00_12765.
Step 3: New starting compound: (2S)-2-Phospholactate => (2S)-Lactyl-2-diphospho-5'-guanosine. (2S)-2-Phospholactate + GTP <=> (2S)-Lactyl-2-diphospho-5'-guanosine + Diphosphate (R09397, EC 2.7.7.68). Catalysed by 2-phospho-L-lactate/phosphoenolpyruvate guanylyltransferase: cofC (H6H00_14755).
Step 4: (2S)-Lactyl-2-diphospho-5'-guanosine + 7,8-Didemethyl-8-hydroxy-5-deazariboflavin => Coenzyme F420-0. 7,8-Didemethyl-8-hydroxy-5-deazariboflavin + (2S)-Lactyl-2-diphospho-5'-guanosine <=> Coenzyme F420-0 + GMP (R09398, EC 2.7.8.28). Catalysed by LPPG:FO 2-phospho-L-lactate transferase: H6H00_13215.
Step 5: Coenzyme F420-0 => Coenzyme F420-1. Coenzyme F420-0 + GTP + L-Glutamate <=> Coenzyme F420-1 + GDP + Orthophosphate (R09399, EC 6.3.2.31). Catalysed by dehydro coenzyme F420 reductase / coenzyme F420-0:L-glutamate ligase / coenzyme F420-1:gamma-L-glutamate ligase: H6H00_13220.
Step 6: Coenzyme F420-1 => Coenzyme F420. Coenzyme F420-1 + GTP + L-Glutamate <=> Coenzyme F420 + GDP + Orthophosphate (R09400, EC 6.3.2.34). Catalysed by dehydro coenzyme F420 reductase / coenzyme F420-0:L-glutamate ligase / coenzyme F420-1:gamma-L-glutamate ligase: H6H00_13220.

Reaction sequence 3 (genes listed for only part of it):
Step 1: D-Ribulose 5-phosphate + Formaldehyde => D-arabino-Hex-3-ulose 6-phosphate. Reaction R05338. No gene is listed for this step.
Step 2: D-arabino-Hex-3-ulose 6-phosphate => D-Fructose 6-phosphate. Reaction R05339. No gene is listed for this step.
Step 3: D-Fructose 6-phosphate => D-Fructose 1,6-bisphosphate. ATP + D-Fructose 6-phosphate <=> ADP + D-Fructose 1,6-bisphosphate (R00756, EC 2.7.1.11). Catalysed by 6-phosphofructokinase 1: H6H00_02035; ATP-dependent phosphofructokinase / diphosphate-dependent phosphofructokinase: H6H00_13685.
Step 4: D-Fructose 1,6-bisphosphate <=> D-Glyceraldehyde 3-phosphate. D-Fructose 1,6-bisphosphate <=> Glycerone phosphate + D-Glyceraldehyde 3-phosphate (R01068, EC 4.1.2.13). Catalysed by fructose-bisphosphate aldolase, class II: fbaA (H6H00_09285).

Further reactions:
  Glycine => L-Serine. 5,10-Methylenetetrahydrofolate + Glycine + H2O <=> Tetrahydrofolate + L-Serine (R00945, EC 2.1.2.1). Catalysed by glycine hydroxymethyltransferase: H6H00_13905.
  2-Phospho-D-glycerate <=> Phosphoenolpyruvate. 2-Phospho-D-glycerate <=> Phosphoenolpyruvate + H2O (R00658, EC 4.2.1.11). Catalysed by enolase 1/2/3: eno (H6H00_04190).
  Oxaloacetate => (S)-Malate. (S)-Malate + NAD+ <=> Oxaloacetate + NADH + H+ (R00342, EC 1.1.1.37). Catalysed by malate dehydrogenase: H6H00_27110.
  5,10-Methylenetetrahydromethanopterin => 5-Methyl-5,6,7,8-tetrahydromethanopterin. 5,10-Methylenetetrahydromethanopterin + Reduced coenzyme F420 <=> 5-Methyl-5,6,7,8-tetrahydromethanopterin + Coenzyme F420 (R04464, EC 1.5.98.2). Catalysed by 5,10-methylenetetrahydromethanopterin reductase: H6H00_24670.
  Acetate <=> Acetyl phosphate. ATP + Acetate <=> ADP + Acetyl phosphate (R00315, EC 2.7.2.1). Catalysed by acetate kinase: H6H00_26355.
  Acetate <=> Acetyl-CoA. ATP + Acetate + CoA <=> AMP + Diphosphate + Acetyl-CoA (R00235, EC 6.2.1.1). Catalysed by acetyl-CoA synthetase: H6H00_29690, acs (H6H00_06285), H6H00_17445, H6H00_19205, acs (H6H00_26985).
  Phosphoenolpyruvate => (2R)-O-Phospho-3-sulfolactate. (2R)-O-Phospho-3-sulfolactate <=> Sulfite + Phosphoenolpyruvate (R07476, EC 4.4.1.19). Catalysed by phosphosulfolactate synthase: H6H00_22200.
  (2R)-3-Sulfolactate => 3-Sulfopyruvate. (2R)-3-Sulfolactate + NAD+ <=> 3-Sulfopyruvate + NADH + H+ (R07136, EC 1.1.1.37). Catalysed by malate dehydrogenase: H6H00_27110.
  D-Fructose 1,6-bisphosphate => D-Fructose 6-phosphate. D-Fructose 1,6-bisphosphate + H2O <=> D-Fructose 6-phosphate + Orthophosphate (R00762, EC 3.1.3.11). Catalysed by fructose-1,6-bisphosphatase II: glpX (H6H00_03895).
  L-Serine => 5,10-Methylenetetrahydromethanopterin. L-Serine + 5,6,7,8-Tetrahydromethanopterin <=> 5,10-Methylenetetrahydromethanopterin + Glycine + H2O (R09099, EC 2.1.2.1). Catalysed by glycine hydroxymethyltransferase: H6H00_13905.
  2-Phospho-D-glycerate <=> 3-Phospho-D-glycerate (R01518, EC 5.4.2.11). Catalysed by 2,3-bisphosphoglycerate-dependent phosphoglycerate mutase: H6H00_11205.
  Phosphoenolpyruvate => Enolpyruvoyl-2-diphospho-5'-guanosine. Phosphoenolpyruvate + GTP <=> Enolpyruvoyl-2-diphospho-5'-guanosine + Diphosphate (R12646, EC 2.7.7.105). Catalysed by 2-phospho-L-lactate/phosphoenolpyruvate guanylyltransferase: cofC.
  Enolpyruvoyl-2-diphospho-5'-guanosine + 7,8-Didemethyl-8-hydroxy-5-deazariboflavin => Dehydro coenzyme F420-0. Enolpyruvoyl-2-diphospho-5'-guanosine + 7,8-Didemethyl-8-hydroxy-5-deazariboflavin <=> GMP + Dehydro coenzyme F420-0 (R12648, EC 2.7.8.28). Catalysed by LPPG:FO 2-phospho-L-lactate transferase: H6H00_13215.
  Dehydro coenzyme F420-0 => Coenzyme F420-0. Coenzyme F420-0 + FMN <=> Dehydro coenzyme F420-0 + Reduced FMN (R12720, EC 1.3.8.17). Catalysed by dehydro coenzyme F420 reductase / coenzyme F420-0:L-glutamate ligase / coenzyme F420-1:gamma-L-glutamate ligase: H6H00_13220.
  Formate => CO2. Formate + NAD+ <=> H+ + CO2 + NADH (R00519, EC 1.17.1.9). Catalysed by formate dehydrogenase major subunit: H6H00_01440; formate dehydrogenase iron-sulfur subunit: H6H00_01435.
  Formaldehyde => Formate. Formaldehyde + NAD+ + H2O <=> Formate + NADH + H+ (R00604, EC 1.2.1.46). Catalysed by glutathione-independent formaldehyde dehydrogenase: fdhA (H6H00_22955), fdhA (H6H00_25235).
  Formaldehyde => Formate + Methanol. 2 Formaldehyde + H2O <=> Formate + Methanol (R00614, EC 1.2.98.1). Catalysed by formaldehyde dismutase / methanol dehydrogenase: mdo (H6H00_10950).
  Methylamine => N-Methyl-L-glutamate. Methylamine + L-Glutamate <=> Ammonia + N-Methyl-L-glutamate (R01586, EC 2.1.1.21). Catalysed by methylamine---glutamate N-methyltransferase subunit C: H6H00_06615.

Name of this pathway: Methane metabolism - Pseudonocardia petroleophila
KEGG pathway ppel00680
Class: Metabolism > Energy metabolism

Modules complete in this genome:
  Serine biosynthesis, glycerate-3P => serine (M00020)
